Organism: Tarenaya hassleriana
Source: SpiderflowerCyc enzyme list, placed on PMN pathways by enzyme name (computationally predicted pathway/genome database)

Reactions in order:
1. α-linolenate + NADPH + dioxygen + H+ => (9Z,12Z)-15,16-epoxyoctadeca-9,12-dienoate + NADP+ + H2O (EC 1.14.13)
   enzyme: linolenate epoxidase, encoded by LOC104823189, LOC104823523, LOC104802993, LOC104805722
2. (9Z,12Z)-15,16-epoxyoctadeca-9,12-dienoate + H2O => (9Z,12Z)-15,16-dihydroxyoctadeca-9,12-dienoate (EC 3.3.2.10)
   no enzyme is linked to this step in the database
3. α-linolenate + dioxygen + NADPH + H+ => (12Z,15Z)-9,10-epoxyoctadeca-12,15-dienoate + NADP+ + H2O (EC 1.14.13)
   enzyme: linolenate epoxidase, encoded by LOC104823189, LOC104823523, LOC104802993, LOC104805722
4. (12Z,15Z)-9,10-epoxyoctadeca-12,15-dienoate + H2O => (12Z,15Z)-9,10-dihydroxyoctadeca-12,15-dienoate (EC 3.3.2.10)
   no enzyme is linked to this step in the database
5. α-linolenate + dioxygen + NADPH + H+ => (9Z,15Z)-12,13-epoxy-octadeca-9,15-dienoate + NADP+ + H2O (EC 1.14.13)
   enzyme: linolenate epoxidase, encoded by LOC104823189, LOC104823523, LOC104802993, LOC104805722
6. (9Z,15Z)-12,13-epoxy-octadeca-9,15-dienoate + H2O => (9Z,15Z)-12,13-dihydroxyoctadeca-9,15-dienoate (EC 3.3.2.10)
   no enzyme is linked to this step in the database
7. a [glycerolipid]-linoleate + 2 ferrocytochrome b5 + dioxygen + 2 H+ => a [glycerolipid]-vernolate + 2 ferricytochrome b5 + H2O (EC 1.14.18)
   enzyme: linoleate 12-epoxygenase, encoded by LOC104823189, LOC104823523, LOC104802993, LOC104805722
8. vernolate + NADPH + dioxygen + H+ => 9,10-12,13-diepoxyoctadecanoate + NADP+ + H2O (EC 1.14.13)
   enzyme: vernolate expoxidase, encoded by LOC104823189, LOC104823523, LOC104802993, LOC104805722
9. vernolate + H2O => (9Z)-12,13-dihydroxyoctadeca-9-enoate (EC 3.3.2.10)
   no enzyme is linked to this step in the database
10. (9Z)-12,13-dihydroxyoctadeca-9-enoate + dioxygen + NADPH + H+ => (9Z)-12,13,17-trihydroxyoctadeca-9-enoate + NADP+ + H2O (EC 1.14.13)
   no enzyme is linked to this step in the database
11. oleate + NADPH + dioxygen + H+ => 9,10-epoxystearate + NADP+ + H2O (EC 1.14.13)
   enzyme: oleate epoxidase, encoded by LOC104823189, LOC104823523, LOC104802993, LOC104805722

Genes (4): LOC104823189, LOC104823523, LOC104802993, LOC104805722

This is the pathway poly-hydroxy fatty acids biosynthesis

Identifier: PWY-6710
Synonyms: free fatty acid epoxidation via a P450
Pathway class: Hydroxylated Fatty Acid Biosynthesis
Linked pathways: 9,10-epoxystearate -> cutin biosynthesis
Evidence in the reference record: experimental
References: PMID 19120447

Summary (from the reference record of this pathway):
An Arabidopsis cytochrome P450, CYP77A4, was shown to catalyze expoxidation of free fatty acids, the first one of its kind characterized in plants [PMID 19120447]. The epoxides can be further metabolized by epoxide hydrolases and fatty acid hydroxylases to diols and poly-hydroxy fatty acids. Some of the derived metabolites are cutin monomers, i.e. 18-hydroxy-9,10-epoxystearate (see cutin biosynthesis), some others have antifungal properties possibly involved in plant defense, i.e. 12,13,17-trihydroxyoctadeca-9-enoate.
